# Purine metabolism - Thermophilibacter immobilis
KEGG pathway tio00230
Organism: Thermophilibacter immobilis (Prokaryotes > Bacteria > Actinomycetota > Thermophilibacter)
Projected from a reference pathway through KEGG orthologs, so not all of it need apply to this organism.
Only part of this genome's gene assignments is listed here.
Class: Metabolism > Nucleotide metabolism

De novo purine biosynthesis, PRPP + glutamine => IMP (module M00048, partly present)
1) 5-Phospho-alpha-D-ribose 1-diphosphate + L-Glutamine => 5-Phosphoribosylamine. 5-Phosphoribosylamine + Diphosphate + L-Glutamate <=> L-Glutamine + 5-Phospho-alpha-D-ribose 1-diphosphate + H2O (R01072, EC 2.4.2.14). Catalysed by amidophosphoribosyltransferase: INP52_00185.
2) 5-Phosphoribosylamine => 5'-Phosphoribosylglycinamide. ATP + 5-Phosphoribosylamine + Glycine <=> ADP + Orthophosphate + 5'-Phosphoribosylglycinamide (R04144, EC 6.3.4.13). Catalysed by phosphoribosylamine---glycine ligase: purD (INP52_00135).
3) 5'-Phosphoribosylglycinamide => 5'-Phosphoribosyl-N-formylglycinamide. 10-Formyltetrahydrofolate + 5'-Phosphoribosylglycinamide <=> Tetrahydrofolate + 5'-Phosphoribosyl-N-formylglycinamide (R04325, EC 2.1.2.2). Catalysed by phosphoribosylglycinamide formyltransferase 1: INP52_00195.
4) 5'-Phosphoribosyl-N-formylglycinamide => 2-(Formamido)-N1-(5'-phosphoribosyl)acetamidine. ATP + 5'-Phosphoribosyl-N-formylglycinamide + L-Glutamine + H2O <=> ADP + Orthophosphate + 2-(Formamido)-N1-(5'-phosphoribosyl)acetamidine + L-Glutamate (R04463, EC 6.3.5.3). Catalysed by phosphoribosylformylglycinamidine synthase: INP52_01585.
5) 2-(Formamido)-N1-(5'-phosphoribosyl)acetamidine => Aminoimidazole ribotide. ATP + 2-(Formamido)-N1-(5'-phosphoribosyl)acetamidine <=> ADP + Orthophosphate + Aminoimidazole ribotide (R04208, EC 6.3.3.1). Catalysed by phosphoribosylformylglycinamidine cyclo-ligase: INP52_00190.
6) Aminoimidazole ribotide => 5-Carboxyamino-1-(5-phospho-D-ribosyl)imidazole. Reaction R07404.
7) 5-Carboxyamino-1-(5-phospho-D-ribosyl)imidazole <=> 1-(5-Phospho-D-ribosyl)-5-amino-4-imidazolecarboxylate (R07405, EC 5.4.99.18). Catalysed by 5-(carboxyamino)imidazole ribonucleotide mutase: purE (INP52_00175).
8) 1-(5-Phospho-D-ribosyl)-5-amino-4-imidazolecarboxylate <=> 1-(5'-Phosphoribosyl)-5-amino-4-(N-succinocarboxamide)-imidazole. ATP + 1-(5-Phospho-D-ribosyl)-5-amino-4-imidazolecarboxylate + L-Aspartate <=> ADP + Orthophosphate + 1-(5'-Phosphoribosyl)-5-amino-4-(N-succinocarboxamide)-imidazole (R04591, EC 6.3.2.6). Catalysed by phosphoribosylaminoimidazole-succinocarboxamide synthase: INP52_09690.
9) 1-(5'-Phosphoribosyl)-5-amino-4-(N-succinocarboxamide)-imidazole <=> 1-(5'-Phosphoribosyl)-5-amino-4-imidazolecarboxamide. 1-(5'-Phosphoribosyl)-5-amino-4-(N-succinocarboxamide)-imidazole <=> Fumarate + 1-(5'-Phosphoribosyl)-5-amino-4-imidazolecarboxamide (R04559, EC 4.3.2.2). Catalysed by adenylosuccinate lyase: INP52_09715.
10) 1-(5'-Phosphoribosyl)-5-amino-4-imidazolecarboxamide => 1-(5'-Phosphoribosyl)-5-formamido-4-imidazolecarboxamide. 10-Formyltetrahydrofolate + 1-(5'-Phosphoribosyl)-5-amino-4-imidazolecarboxamide <=> Tetrahydrofolate + 1-(5'-Phosphoribosyl)-5-formamido-4-imidazolecarboxamide (R04560, EC 2.1.2.3). Catalysed by phosphoribosylaminoimidazolecarboxamide formyltransferase / IMP cyclohydrolase: purH (INP52_09490).
11) 1-(5'-Phosphoribosyl)-5-formamido-4-imidazolecarboxamide <=> IMP. IMP + H2O <=> 1-(5'-Phosphoribosyl)-5-formamido-4-imidazolecarboxamide (R01127, EC 3.5.4.10). Catalysed by phosphoribosylaminoimidazolecarboxamide formyltransferase / IMP cyclohydrolase: purH.

Guanine ribonucleotide biosynthesis, IMP => GDP,GTP (module M00050, partly present)
1) IMP => Xanthosine 5'-phosphate. IMP + NAD+ + H2O <=> Xanthosine 5'-phosphate + NADH + H+ (R01130, EC 1.1.1.205). Catalysed by IMP dehydrogenase: INP52_04380.
2) Xanthosine 5'-phosphate => GMP. ATP + Xanthosine 5'-phosphate + Ammonia <=> AMP + Diphosphate + GMP (R01230, EC 6.3.5.2). Catalysed by GMP synthase (glutamine-hydrolysing): guaA (INP52_08465). Alternatively: ATP + Xanthosine 5'-phosphate + L-Glutamine + H2O <=> AMP + Diphosphate + GMP + L-Glutamate (R01231, EC 6.3.5.2). Catalysed by GMP synthase (glutamine-hydrolysing): guaA.
3) GMP <=> GDP. ATP + GMP <=> ADP + GDP (R00332, EC 2.7.4.8). Catalysed by guanylate kinase: gmk (INP52_04490).
4) GDP <=> GTP. Reaction R00330.

Adenine ribonucleotide biosynthesis, IMP => ADP,ATP (module M00049, partly present)
1) IMP => N6-(1,2-Dicarboxyethyl)-AMP. GTP + IMP + L-Aspartate <=> GDP + Orthophosphate + N6-(1,2-Dicarboxyethyl)-AMP (R01135, EC 6.3.4.4). Catalysed by adenylosuccinate synthase: INP52_00125.
2) N6-(1,2-Dicarboxyethyl)-AMP => AMP. N6-(1,2-Dicarboxyethyl)-AMP <=> Fumarate + AMP (R01083, EC 4.3.2.2). Catalysed by adenylosuccinate lyase: INP52_09715.
3) AMP <=> ADP. ATP + AMP <=> 2 ADP (R00127, EC 2.7.4.3). Catalysed by adenylate kinase: INP52_08650.
4) ADP <=> ATP. Reaction R00331.

Guanine ribonucleotide degradation, GMP => Urate (module M00959, partly present)
1) GMP => Guanosine. Reaction R01227.
2) Guanosine <=> Guanine. Guanosine + Orthophosphate <=> Guanine + alpha-D-Ribose 1-phosphate (R02147, EC 2.4.2.1). Catalysed by purine-nucleoside phosphorylase: INP52_02500; purine-nucleoside phosphorylase: deoD (INP52_09090); purine-nucleoside/S-methyl-5'-thioadenosine phosphorylase / adenosine deaminase: INP52_06495.
3) Guanine => Xanthine. Guanine + H2O <=> Xanthine + Ammonia (R01676, EC 3.5.4.3). Catalysed by guanine deaminase: INP52_07545.
4) Xanthine => Urate. Xanthine + NAD+ + H2O <=> Urate + NADH + H+ (R02103, EC 1.17.1.4). Catalysed by xanthine dehydrogenase molybdenum-binding subunit: xdhA (INP52_07540); xanthine dehydrogenase FAD-binding subunit: xdhB (INP52_07535).

Further reactions
  Adenosine => Inosine. Adenosine + H2O <=> Inosine + Ammonia (R01560, EC 3.5.4.4). Catalysed by purine-nucleoside/S-methyl-5'-thioadenosine phosphorylase / adenosine deaminase: INP52_06495.
  Inosine <=> Hypoxanthine. Inosine + Orthophosphate <=> Hypoxanthine + alpha-D-Ribose 1-phosphate (R01863, EC 2.4.2.1). Catalysed by purine-nucleoside phosphorylase: INP52_02500; purine-nucleoside phosphorylase: deoD; purine-nucleoside/S-methyl-5'-thioadenosine phosphorylase / adenosine deaminase: INP52_06495.
  Hypoxanthine => Xanthine. Hypoxanthine + NAD+ + H2O <=> Xanthine + NADH + H+ (R01768, EC 1.17.1.4). Catalysed by xanthine dehydrogenase molybdenum-binding subunit: xdhA; xanthine dehydrogenase FAD-binding subunit: xdhB.
  D-Ribose 5-phosphate => 5-Phospho-alpha-D-ribose 1-diphosphate. ATP + D-Ribose 5-phosphate <=> AMP + 5-Phospho-alpha-D-ribose 1-diphosphate (R01049, EC 2.7.6.1). Catalysed by ribose-phosphate pyrophosphokinase: INP52_01520.
  1-(5'-Phosphoribosyl)-5-amino-4-imidazolecarboxamide <=> 5-Amino-4-imidazolecarboxyamide. 1-(5'-Phosphoribosyl)-5-amino-4-imidazolecarboxamide + Diphosphate <=> 5-Amino-4-imidazolecarboxyamide + 5-Phospho-alpha-D-ribose 1-diphosphate (R04378, EC 2.4.2.7). Catalysed by adenine phosphoribosyltransferase: INP52_04765.
  Adenine => Hypoxanthine. Adenine + H2O <=> Hypoxanthine + Ammonia (R01244, EC 3.5.4.2). Catalysed by adenine deaminase: INP52_09400.
  Hypoxanthine => IMP. IMP + Diphosphate <=> Hypoxanthine + 5-Phospho-alpha-D-ribose 1-diphosphate (R01132, EC 2.4.2.8). Catalysed by hypoxanthine phosphoribosyltransferase: hpt (INP52_00530).
  Adenine <=> Deoxyadenosine. Deoxyadenosine + Orthophosphate <=> Adenine + 2-Deoxy-D-ribose 1-phosphate (R02557, EC 2.4.2.1). Catalysed by purine-nucleoside phosphorylase: INP52_02500; purine-nucleoside phosphorylase: deoD.
  dAMP <=> dADP. ATP + dAMP <=> ADP + dADP (R01547, EC 2.7.4.3). Catalysed by adenylate kinase: INP52_08650.
  dAMP <=> Deoxyadenosine. dAMP + H2O <=> Deoxyadenosine + Orthophosphate (R02088, EC 3.1.3.89). Catalysed by 5'-deoxynucleotidase: yfbR (INP52_08240).
  Deoxyinosine <=> Hypoxanthine. Deoxyinosine + Orthophosphate <=> Hypoxanthine + 2-Deoxy-D-ribose 1-phosphate (R02748, EC 2.4.2.1). Catalysed by purine-nucleoside phosphorylase: INP52_02500; purine-nucleoside phosphorylase: deoD.
  AMP <=> Adenine. AMP + Diphosphate <=> Adenine + 5-Phospho-alpha-D-ribose 1-diphosphate (R00190, EC 2.4.2.7). Catalysed by adenine phosphoribosyltransferase: INP52_04765.
  Adenosine <=> Adenine. Adenosine + Orthophosphate <=> Adenine + alpha-D-Ribose 1-phosphate (R01561, EC 2.4.2.1). Catalysed by purine-nucleoside phosphorylase: INP52_02500; purine-nucleoside phosphorylase: deoD; purine-nucleoside/S-methyl-5'-thioadenosine phosphorylase / adenosine deaminase: INP52_06495.
  Xanthine => Xanthosine 5'-phosphate. Xanthosine 5'-phosphate + Diphosphate <=> Xanthine + 5-Phospho-alpha-D-ribose 1-diphosphate (R02142, EC 2.4.2.22, 2.4.2.8). Catalysed by hypoxanthine phosphoribosyltransferase: hpt; xanthine phosphoribosyltransferase: INP52_04000.
  Xanthosine <=> Xanthine. Xanthosine + Orthophosphate <=> Xanthine + alpha-D-Ribose 1-phosphate (R02297, EC 2.4.2.1). Catalysed by purine-nucleoside phosphorylase: INP52_02500; purine-nucleoside phosphorylase: deoD.
  Carbamoyl phosphate => HCO3- + Ammonia. ATP + Ammonia + HCO3- <=> ADP + Carbamoyl phosphate + H2O (R00150, EC 2.7.2.2). Catalysed by carbamate kinase: arcC (INP52_07480), INP52_08370.
  ADP => dADP. dADP + Thioredoxin disulfide + H2O <=> Thioredoxin + ADP (R02017, EC 1.17.4.1). Catalysed by ribonucleoside-diphosphate reductase alpha chain: INP52_01005; ribonucleoside-diphosphate reductase beta chain: INP52_00995.
  3',5'-Cyclic AMP => AMP. 3',5'-Cyclic AMP + H2O <=> AMP (R00191, EC 3.1.4.53). Catalysed by 3',5'-cyclic-AMP phosphodiesterase: INP52_00340.
  ATP => dATP. ATP + Formate <=> dATP + CO2 + H2O (R11634, EC 1.1.98.6). Catalysed by ribonucleoside-triphosphate reductase (formate): nrdD (INP52_07855).
  Guanine => GMP. GMP + Diphosphate <=> Guanine + 5-Phospho-alpha-D-ribose 1-diphosphate (R01229, EC 2.4.2.22, 2.4.2.8). Catalysed by hypoxanthine phosphoribosyltransferase: hpt; xanthine phosphoribosyltransferase: INP52_04000.
  GDP => dGDP. dGDP + Thioredoxin disulfide + H2O <=> GDP + Thioredoxin (R02019, EC 1.17.4.1). Catalysed by ribonucleoside-diphosphate reductase alpha chain: INP52_01005; ribonucleoside-diphosphate reductase beta chain: INP52_00995.
  dGTP => dGMP. dGTP + H2O <=> dGMP + Diphosphate (R01855, EC 3.6.1.-). Catalysed by XTP/dITP diphosphohydrolase: rdgB (INP52_09055).
  dGMP <=> Deoxyguanosine. dGMP + H2O <=> Deoxyguanosine + Orthophosphate (R01968, EC 3.1.3.89). Catalysed by 5'-deoxynucleotidase: yfbR.
  dGMP <=> dGDP. ATP + dGMP <=> ADP + dGDP (R02090, EC 2.7.4.8). Catalysed by guanylate kinase: gmk.
  N6-Succino-2-amino-2'-deoxyadenylate => dZMP. N6-Succino-2-amino-2'-deoxyadenylate <=> dZMP + Fumarate (R12851, EC 4.3.2.2). Catalysed by adenylosuccinate lyase: INP52_09715.
  dZMP => dZDP. dZMP + ATP <=> dZDP + ADP (R12852, EC 2.7.4.8). Catalysed by guanylate kinase: gmk.
  Deoxyguanosine <=> Guanine. Deoxyguanosine + Orthophosphate <=> Guanine + 2-Deoxy-D-ribose 1-phosphate (R01969, EC 2.4.2.1). Catalysed by purine-nucleoside phosphorylase: INP52_02500; purine-nucleoside phosphorylase: deoD.
  dGTP => Deoxyguanosine. dGTP + H2O <=> Deoxyguanosine + Triphosphate (R01856, EC 3.1.5.1). Catalysed by dGTPase: INP52_05325, INP52_06705.
  GTP => Guanosine 3'-diphosphate 5'-triphosphate. ATP + GTP <=> AMP + Guanosine 3'-diphosphate 5'-triphosphate (R00429, EC 2.7.6.5). Catalysed by GTP diphosphokinase / guanosine-3',5'-bis(diphosphate) 3'-diphosphatase: INP52_06145.
  Guanosine 3'-diphosphate 5'-triphosphate <=> Guanosine 3',5'-bis(diphosphate). Guanosine 3'-diphosphate 5'-triphosphate + H2O <=> Guanosine 3',5'-bis(diphosphate) + Orthophosphate (R03409, EC 3.6.1.11, 3.6.1.40). Catalysed by exopolyphosphatase / guanosine-5'-triphosphate,3'-diphosphate pyrophosphatase: INP52_09240.
  Guanosine 3',5'-bis(diphosphate) <=> GDP. Guanosine 3',5'-bis(diphosphate) + H2O <=> GDP + Diphosphate (R00336, EC 3.1.7.2). Catalysed by GTP diphosphokinase / guanosine-3',5'-bis(diphosphate) 3'-diphosphatase: INP52_06145.
  GTP => dGTP. GTP + Formate <=> dGTP + CO2 + H2O (R11633, EC 1.1.98.6). Catalysed by ribonucleoside-triphosphate reductase (formate): nrdD.
  ITP => IMP. ITP + H2O <=> IMP + Diphosphate (R00720, EC 3.6.1.66). Catalysed by XTP/dITP diphosphohydrolase: rdgB.
  ADP-ribose => D-Ribose 5-phosphate. ADP-ribose + H2O <=> AMP + D-Ribose 5-phosphate (R01054, EC 3.6.1.13, 3.6.1.-). Catalysed by ADP-ribose diphosphatase: INP52_00140.
  alpha-D-Ribose 1-phosphate <=> D-Ribose 5-phosphate (R01057, EC 5.4.2.2, 5.4.2.7). Catalysed by phosphoglucomutase: INP52_02135; phosphopentomutase: INP52_09095.
  XTP => Xanthosine 5'-phosphate. XTP + H2O <=> Xanthosine 5'-phosphate + Diphosphate (R02720, EC 3.6.1.66). Catalysed by XTP/dITP diphosphohydrolase: rdgB.
  dITP => 2'-Deoxyinosine 5'-phosphate. dITP + H2O <=> 2'-Deoxyinosine 5'-phosphate + Diphosphate (R03531, EC 3.6.1.66). Catalysed by XTP/dITP diphosphohydrolase: rdgB.

Modules complete in this genome
  PRPP biosynthesis, ribose-5P => PRPP (M00005)
